ABC transporters - Pigmentiphaga sp. H8
KEGG pathway pig02010
Organism: Pigmentiphaga sp. H8 (Prokaryotes > Bacteria > Betaproteobacteria > Pigmentiphaga)
Projected from a reference pathway through KEGG orthologs, so not all of it need apply to this organism.
Class: Environmental Information Processing > Membrane transport

## Interactions and regulation (reference wiring, genes placed by orthology)
  Key: -> activation, -| inhibition, => induced expression, =| repressed expression, --- binding, -+- dissociation, ..> indirect effect, -/- lost interaction, ... state change.
  Sulfate/Thiosulfate is linked to the complex of EGT29_08860 [cysA] + cysW + cysT + EGT29_07895 [cysP] (relation type not given)
  Orthophosphate is linked to the complex of pstB + pstA + pstC + pstS (relation type not given)
  Tungstate is linked to the complex of EGT29_05245 [tupC] + EGT29_05250 [tupB] + EGT29_05240 [tupA] (relation type not given)
  Nitrate/Nitrite/Cyanate is linked to the complex of EGT29_24350 [nrtC] + ntrB + EGT29_24340 [nrtA] (relation type not given)
  Orthophosphoric monoester is linked to the complex of phnC + phnE + phnD/EGT29_24005 [phnD] (relation type not given)
  Lipopolysaccharide is linked to EGT29_22780 [wzt] (relation type not given)
  Alkanesulfonate is linked to the complex of EGT29_06965 [ssuB]/EGT29_15925 [ssuB] + EGT29_06960 [ssuC]/EGT29_15915 [ssuC]/EGT29_15920 [ssuC] + EGT29_03475 [ssuA]/EGT29_06955 [ssuA]/EGT29_15910 [ssuA] (relation type not given)
  L-Glutamate/L-Aspartate is linked to the complex of EGT29_04410 [gltL] + EGT29_04400 [gltJ] + EGT29_04405 [gltK] + EGT29_04395 [gltI] (relation type not given)
  Lipo-oligosaccharide is linked to the complex of EGT29_03185 [nodI] + EGT29_03190 [nodJ] (relation type not given)
  Fe3+ is linked to the complex of EGT29_13695 [afuC]/EGT29_15175 [afuC] + EGT29_13700 [afuB]/EGT29_15165 [afuB] + EGT29_13705 [afuA]/EGT29_15170 [afuA] (relation type not given)
  Molybdate is linked to the complex of EGT29_28000 [modC] + modB + modA/EGT29_04310 [modA] (relation type not given)
  L-Amino acid is linked to the complex of EGT29_02260 [aapP] + EGT29_02265 [aapM] + EGT29_02270 [aapQ] + EGT29_02275 [aapJ] (relation type not given)
  Lipoprotein is linked to the complex of EGT29_14995 [lolD] + EGT29_15000 [lolC_E_F] (relation type not given)
  Lipopolysaccharide is linked to the complex of lptB + lptG + lptF (relation type not given)
  L-Valine/L-Leucine/L-Isoleucine is linked to the complex of EGT29_13575 [livG] group (EGT29_13575 [livG], EGT29_00635 [livF], EGT29_00885 [livF], EGT29_02840 [livF], EGT29_03375 [livF], EGT29_06870 [livF], EGT29_07240 [livF], EGT29_08135 [livF], EGT29_08360 [livF], EGT29_09475 [livF], EGT29_09510 [livF], EGT29_10670 [livF], EGT29_13950 [livF], EGT29_15420 [livF], EGT29_16115 [livF], EGT29_17345 [livF], EGT29_18720 [livF], EGT29_18765 [livF], EGT29_19325 [livF], EGT29_20735 [livF], EGT29_24790 [livF], EGT29_26410 [livF], EGT29_26890 [livF], EGT29_27250 [livF], EGT29_27900 [livF]) + EGT29_13945 [livG] group (EGT29_13945 [livG], EGT29_24795 [livG], EGT29_00640 [livG], EGT29_00890 [livG], EGT29_02835 [livG], EGT29_03370 [livG], EGT29_06875 [livG], EGT29_07235 [livG], EGT29_08130 [livG], EGT29_08355 [livG], EGT29_09470 [livG], EGT29_09515 [livG], EGT29_10665 [livG], EGT29_13575 [livG], EGT29_15425 [livG], EGT29_16110 [livG], EGT29_17340 [livG], EGT29_18715 [livG], EGT29_18770 [livG], EGT29_19330 [livG], EGT29_20740 [livG], EGT29_26415 [livG], EGT29_26895 [livG], EGT29_27245 [livG], EGT29_27905 [livG]) + EGT29_06880 [livH] group (EGT29_06880 [livH], EGT29_08350 [livH], EGT29_00645 [livM], EGT29_00895 [livM], EGT29_02830 [livM], EGT29_03365 [livM], EGT29_07230 [livM], EGT29_09465 [livM], EGT29_09520 [livM], EGT29_10660 [livM], EGT29_13580 [livM], EGT29_13945 [livG], EGT29_15430 [livM], EGT29_16105 [livM], EGT29_17335 [livM], EGT29_18735 [livM], EGT29_18775 [livM], EGT29_19335 [livM], EGT29_20745 [livM], EGT29_24795 [livG], EGT29_26420 [livM], EGT29_26900 [livM], EGT29_27240 [livM], EGT29_27910 [livM]) + EGT29_00650 [livH] group (EGT29_00650 [livH], EGT29_00900 [livH], EGT29_02825 [livH], EGT29_03360 [livH], EGT29_06880 [livH], EGT29_07225 [livH], EGT29_08120 [livH], EGT29_08350 [livH], EGT29_09460 [livH], EGT29_09525 [livH], EGT29_10655 [livH], EGT29_13585 [livH], EGT29_13940 [livH], EGT29_15435 [livH], EGT29_16100 [livH], EGT29_17330 [livH], EGT29_18730 [livH], EGT29_18780 [livH], EGT29_19340 [livH], EGT29_20750 [livH], EGT29_24800 [livH], EGT29_26425 [livH], EGT29_26905 [livH], EGT29_27235 [livH], EGT29_27915 [livH]) + EGT29_00655 [livK] group (EGT29_00655 [livK], EGT29_00880 [livK], EGT29_00905 [livK], EGT29_02820 [livK], EGT29_03355 [livK], EGT29_06885 [livK], EGT29_07220 [livK], EGT29_08115 [livK], EGT29_08345 [livK], EGT29_09455 [livK], EGT29_09530 [livK], EGT29_10650 [livK], EGT29_11990 [livK], EGT29_13285 [livK], EGT29_13565 [livK], EGT29_13935 [livK], EGT29_16095 [livK], EGT29_16945 [livK], EGT29_17325 [livK], EGT29_18295 [livK], EGT29_18725 [livK], EGT29_18785 [livK], EGT29_19240 [livK], EGT29_19245 [livK], EGT29_19345 [livK], EGT29_20400 [livK], EGT29_20755 [livK], EGT29_22095 [livK], EGT29_22140 [livK], EGT29_24805 [livK], EGT29_26430 [livK], EGT29_26910 [livK], EGT29_27200 [livK], EGT29_27225 [livK], EGT29_27920 [livK]) (relation type not given)
  D-Methionine is linked to the complex of EGT29_15195 [metN] + EGT29_15190 [metI] + EGT29_15185 [metQ] (relation type not given)
  Phospholipid is linked to the complex of EGT29_22940 [mlaF]/EGT29_24910 [mlaF] + mlaE/EGT29_22945 [mlaE] + EGT29_11245 [mlaC]/EGT29_24890 [mlaC] + mlaD/EGT29_22935 [mlaD] (relation type not given)
  Adenosine/Inosine/Uridine is linked to the complex of EGT29_13970 [bmpA]/EGT29_16875 [bmpA] + EGT29_16890 [nupC] + EGT29_16900 [nupA] + EGT29_16895 [nupB] (relation type not given)

## Genes
  EGT29_07895: sulfate ABC transporter substrate-binding protein [K02048]
  EGT29_08845: sulfate ABC transporter substrate-binding protein [K23163]
  cysT (EGT29_07900): sulfate ABC transporter permease subunit CysT [K02046]
  cysT (EGT29_08850): sulfate ABC transporter permease subunit CysT [K02046]
  cysW (EGT29_07905): sulfate ABC transporter permease subunit CysW [K02047]
  cysW (EGT29_08855): sulfate ABC transporter permease subunit CysW [K02047]
  EGT29_08860: sulfate ABC transporter ATP-binding protein [K02045; EC 7.3.2.3]
  EGT29_05240: extracellular solute-binding protein [K05772]
  EGT29_05250: ABC transporter permease subunit [K05773]
  EGT29_05245: phosphate ABC transporter ATP-binding protein [K06857; EC 7.3.2.6]
  EGT29_24340: nitrate ABC transporter substrate-binding protein [K15576]
  ntrB (EGT29_24345): nitrate ABC transporter, permease protein [K15577]
  EGT29_24350: ABC transporter ATP-binding protein [K15578; EC 7.3.2.4]
  EGT29_03475: ABC transporter substrate-binding protein [K15553]
  EGT29_06955: ABC transporter substrate-binding protein [K15553]
  EGT29_15910: sulfate ester transporter substrate-binding protein [K15553]
  EGT29_06960: ABC transporter permease subunit [K15554]
  EGT29_15915: ABC transporter permease [K15554]
  EGT29_15920: ABC transporter permease [K15554]
  EGT29_06965: ABC transporter ATP-binding protein [K15555; EC 7.6.2.14]
  EGT29_15925: ABC transporter ATP-binding protein [K15555; EC 7.6.2.14]
  EGT29_04310: ABC transporter substrate-binding protein [K02020]
  modA (EGT29_27995): molybdate ABC transporter substrate-binding protein [K02020]
  modB (EGT29_27990): molybdate ABC transporter permease subunit [K02018]
  EGT29_28000: ATP-binding cassette domain-containing protein [K02017; EC 7.3.2.5]
  EGT29_13705: extracellular solute-binding protein [K02012]
  EGT29_15170: extracellular solute-binding protein [K02012]
  EGT29_13700: iron ABC transporter permease [K02011]
  EGT29_15165: iron ABC transporter permease [K02011]
  EGT29_13695: ABC transporter ATP-binding protein [K02010; EC 7.2.2.7]
  EGT29_15175: ABC transporter ATP-binding protein [K02010; EC 7.2.2.7]
  EGT29_11245: ABC transporter substrate-binding protein [K07323]
  EGT29_24890: ABC transporter substrate-binding protein [K07323]
  EGT29_22935: MCE family protein [K02067]
  mlaD (EGT29_24900): outer membrane lipid asymmetry maintenance protein MlaD [K02067]
  EGT29_22945: ABC transporter permease [K02066]
  mlaE (EGT29_24905): lipid asymmetry maintenance ABC transporter permease subunit MlaE [K02066]
  EGT29_22940: ATP-binding cassette domain-containing protein [K02065]
  EGT29_24910: ABC transporter ATP-binding protein [K02065]
  EGT29_13970: BMP family ABC transporter substrate-binding protein [K07335]
  EGT29_16875: BMP family ABC transporter substrate-binding protein [K07335]
  EGT29_16895: ABC transporter permease [K23535]
  EGT29_16890: ABC transporter permease [K23536]
  EGT29_16900: ABC transporter ATP-binding protein [K23537]
  pstS (EGT29_18915): phosphate ABC transporter substrate-binding protein PstS [K02040]
  pstC (EGT29_18910): phosphate ABC transporter permease subunit PstC [K02037]
  pstA (EGT29_18905): phosphate ABC transporter permease PstA [K02038]
  pstB (EGT29_18900): phosphate ABC transporter ATP-binding protein PstB [K02036; EC 7.3.2.1]
  phnD (EGT29_04760): phosphate/phosphite/phosphonate ABC transporter substrate-binding protein [K02044]
  phnD (EGT29_12035): phosphonate ABC transporter substrate-binding protein [K02044]
  EGT29_24005: phosphate/phosphite/phosphonate ABC transporter substrate-binding protein [K02044]
  phnE (EGT29_12025): phosphonate ABC transporter, permease protein PhnE [K02042]
  phnC (EGT29_12030): phosphonate ABC transporter ATP-binding protein [K02041; EC 7.3.2.2]
  EGT29_04395: amino acid ABC transporter substrate-binding protein [K10001]
  EGT29_04405: ABC transporter permease subunit [K10002]
  EGT29_04400: amino acid ABC transporter permease [K10003]
  EGT29_04410: amino acid ABC transporter ATP-binding protein [K10004; EC 7.4.2.1]
  EGT29_02275: amino acid ABC transporter substrate-binding protein [K09969]
  EGT29_02270: amino acid ABC transporter permease [K09970]
  EGT29_02265: amino acid ABC transporter permease [K09971]
  EGT29_02260: amino acid ABC transporter ATP-binding protein [K09972; EC 7.4.2.1]
  EGT29_00655: ABC transporter substrate-binding protein [K01999]
  EGT29_00880: ABC transporter substrate-binding protein [K01999]
  EGT29_00905: ABC transporter substrate-binding protein [K01999]
  EGT29_02820: ABC transporter substrate-binding protein [K01999]
  EGT29_03355: branched-chain amino acid ABC transporter substrate-binding protein [K01999]
  EGT29_06885: hypothetical protein [K01999]
  EGT29_07220: ABC transporter substrate-binding protein [K01999]
  EGT29_08115: branched-chain amino acid ABC transporter substrate-binding protein [K01999]
  EGT29_08345: ABC transporter substrate-binding protein [K01999]
  EGT29_09455: ABC transporter substrate-binding protein [K01999]
  EGT29_09530: twin-arginine translocation pathway signal protein [K01999]
  EGT29_10650: ABC transporter permease [K01999]
  EGT29_11990: ABC transporter substrate-binding protein [K01999]
  EGT29_13285: ABC transporter substrate-binding protein [K01999]
  EGT29_13565: ABC transporter substrate-binding protein [K01999]
  EGT29_13935: ABC transporter substrate-binding protein [K01999]
  EGT29_16095: ABC transporter substrate-binding protein [K01999]
  EGT29_16945: branched-chain amino acid ABC transporter substrate-binding protein [K01999]
  EGT29_17325: ABC transporter permease [K01999]
  EGT29_18295: ABC transporter substrate-binding protein [K01999]
  EGT29_18725: ABC transporter substrate-binding protein [K01999]
  EGT29_18785: amino acid ABC transporter substrate-binding protein [K01999]
  EGT29_19240: ABC transporter substrate-binding protein [K01999]
  EGT29_19245: ABC transporter substrate-binding protein [K01999]
  EGT29_19345: ABC transporter substrate-binding protein [K01999]
  EGT29_20400: ABC transporter substrate-binding protein [K01999]
  EGT29_20755: ABC transporter substrate-binding protein [K01999]
  EGT29_22095: ABC transporter substrate-binding protein [K01999]
  EGT29_22140: ABC transporter substrate-binding protein [K01999]
  EGT29_24805: ABC transporter substrate-binding protein [K01999]
  EGT29_26430: ABC transporter substrate-binding protein [K01999]
  EGT29_26910: ABC transporter substrate-binding protein [K01999]
  EGT29_27200: twin-arginine translocation pathway signal protein [K01999]
  EGT29_27225: ABC transporter substrate-binding protein [K01999]
  EGT29_27920: ABC transporter substrate-binding protein [K01999]
  EGT29_00650: branched-chain amino acid ABC transporter permease [K01997]
  EGT29_00900: branched-chain amino acid ABC transporter permease [K01997]
  EGT29_02825: branched-chain amino acid ABC transporter permease [K01997]
  EGT29_03360: branched-chain amino acid ABC transporter permease [K01997]
  EGT29_06880: hypothetical protein [K01997, K01998]
  EGT29_07225: branched-chain amino acid ABC transporter permease [K01997]
  EGT29_08120: branched-chain amino acid ABC transporter permease [K01997]
  EGT29_08350: ABC transporter permease [K01997, K01998]
  EGT29_09460: branched-chain amino acid ABC transporter permease [K01997]
  EGT29_09525: branched-chain amino acid ABC transporter permease [K01997]
  EGT29_10655: branched-chain amino acid ABC transporter permease [K01997]
  EGT29_13585: branched-chain amino acid ABC transporter permease [K01997]
  EGT29_13940: branched-chain amino acid ABC transporter permease [K01997]
  EGT29_15435: branched-chain amino acid ABC transporter permease [K01997]
  EGT29_16100: branched-chain amino acid ABC transporter permease [K01997]
  EGT29_17330: branched-chain amino acid ABC transporter permease [K01997]
  EGT29_18730: branched-chain amino acid ABC transporter permease [K01997]
  EGT29_18780: branched-chain amino acid ABC transporter permease [K01997]
  EGT29_19340: branched-chain amino acid ABC transporter permease [K01997]
  EGT29_20750: branched-chain amino acid ABC transporter permease [K01997]
  EGT29_24800: branched-chain amino acid ABC transporter permease [K01997]
  EGT29_26425: branched-chain amino acid ABC transporter permease [K01997]
  EGT29_26905: branched-chain amino acid ABC transporter permease [K01997]
  EGT29_27235: branched-chain amino acid ABC transporter permease [K01997]
  EGT29_27915: branched-chain amino acid ABC transporter permease [K01997]
  EGT29_00645: branched-chain amino acid ABC transporter permease [K01998]
  EGT29_00895: branched-chain amino acid ABC transporter permease [K01998]
  EGT29_02830: branched-chain amino acid ABC transporter permease [K01998]
  EGT29_03365: branched-chain amino acid ABC transporter permease [K01998]
  EGT29_07230: branched-chain amino acid ABC transporter permease [K01998]
  EGT29_09465: branched-chain amino acid ABC transporter permease [K01998]
  EGT29_09520: branched-chain amino acid ABC transporter permease [K01998]
  EGT29_10660: branched-chain amino acid ABC transporter permease [K01998]
  EGT29_13580: branched-chain amino acid ABC transporter permease [K01998]
  EGT29_13945: ATP-binding cassette domain-containing protein [K01995, K01998]
  EGT29_15430: branched-chain amino acid ABC transporter permease [K01998]
  EGT29_16105: branched-chain amino acid ABC transporter permease [K01998]
  EGT29_17335: branched-chain amino acid ABC transporter permease [K01998]
  EGT29_18735: branched-chain amino acid ABC transporter permease [K01998]
  EGT29_18775: branched-chain amino acid ABC transporter permease [K01998]
  EGT29_19335: branched-chain amino acid ABC transporter permease [K01998]
  EGT29_20745: branched-chain amino acid ABC transporter permease [K01998]
  EGT29_24795: ATP-binding cassette domain-containing protein [K01995, K01998]
  EGT29_26420: branched-chain amino acid ABC transporter permease [K01998]
  EGT29_26900: branched-chain amino acid ABC transporter permease [K01998]
  EGT29_27240: branched-chain amino acid ABC transporter permease [K01998]
  EGT29_27910: branched-chain amino acid ABC transporter permease [K01998]
  EGT29_00640: ABC transporter ATP-binding protein [K01995]
  EGT29_00890: ABC transporter ATP-binding protein [K01995]
  EGT29_02835: ABC transporter ATP-binding protein [K01995]
  EGT29_03370: ABC transporter ATP-binding protein [K01995]
  EGT29_06875: ABC transporter ATP-binding protein [K01995]
  EGT29_07235: ABC transporter ATP-binding protein [K01995]
  EGT29_08130: ABC transporter ATP-binding protein [K01995]
  EGT29_08355: ABC transporter ATP-binding protein [K01995]
  EGT29_09470: ABC transporter ATP-binding protein [K01995]
  EGT29_09515: ABC transporter ATP-binding protein [K01995]
  EGT29_10665: ABC transporter ATP-binding protein [K01995]
  EGT29_13575: ATP-binding cassette domain-containing protein [K01995, K01996]
  EGT29_15425: ABC transporter ATP-binding protein [K01995]
  EGT29_16110: ABC transporter ATP-binding protein [K01995]
  EGT29_17340: ABC transporter ATP-binding protein [K01995]
  EGT29_18715: ABC transporter ATP-binding protein [K01995]
  EGT29_18770: ABC transporter ATP-binding protein [K01995]
  EGT29_19330: ABC transporter ATP-binding protein [K01995]
  EGT29_20740: ABC transporter ATP-binding protein [K01995]
  EGT29_26415: ABC transporter ATP-binding protein [K01995]
  EGT29_26895: ABC transporter ATP-binding protein [K01995]
  EGT29_27245: ABC transporter ATP-binding protein [K01995]
  EGT29_27905: ABC transporter ATP-binding protein [K01995]
  EGT29_00635: ABC transporter ATP-binding protein [K01996]
  EGT29_00885: ABC transporter ATP-binding protein [K01996]
  EGT29_02840: ABC transporter ATP-binding protein [K01996]
  EGT29_03375: ABC transporter ATP-binding protein [K01996]
  EGT29_06870: ABC transporter ATP-binding protein [K01996]
  EGT29_07240: ABC transporter ATP-binding protein [K01996]
  EGT29_08135: ABC transporter ATP-binding protein [K01996]
  EGT29_08360: ABC transporter ATP-binding protein [K01996]
  EGT29_09475: ABC transporter ATP-binding protein [K01996]
  EGT29_09510: ABC transporter ATP-binding protein [K01996]
  EGT29_10670: ABC transporter ATP-binding protein [K01996]
  EGT29_13950: ABC transporter ATP-binding protein [K01996]
  EGT29_15420: ABC transporter ATP-binding protein [K01996]
  EGT29_16115: ABC transporter ATP-binding protein [K01996]
  EGT29_17345: ABC transporter ATP-binding protein [K01996]
  EGT29_18720: ABC transporter ATP-binding protein [K01996]
  EGT29_18765: ABC transporter ATP-binding protein [K01996]
  EGT29_19325: ABC transporter ATP-binding protein [K01996]
  EGT29_20735: ABC transporter ATP-binding protein [K01996]
  EGT29_24790: ABC transporter ATP-binding protein [K01996]
  EGT29_26410: ABC transporter ATP-binding protein [K01996]
  EGT29_26890: ABC transporter ATP-binding protein [K01996]
  EGT29_27250: ABC transporter ATP-binding protein [K01996]
  EGT29_27900: ABC transporter ATP-binding protein [K01996]
  EGT29_15185: metal ABC transporter substrate-binding protein [K02073]
  EGT29_15190: ABC transporter permease [K02072]
  EGT29_15195: ATP-binding cassette domain-containing protein [K02071]
  EGT29_22780: ABC transporter ATP-binding protein [K09691; EC 7.5.2.14]
  EGT29_03190: nodulation protein NodJ [K09694]
  EGT29_03185: ATP-binding cassette domain-containing protein [K09695]
  EGT29_15000: lipoprotein-releasing ABC transporter permease subunit [K09808]
  EGT29_14995: ATP-binding cassette domain-containing protein [K09810; EC 7.6.2.-]
  lptF (EGT29_07385): LPS export ABC transporter permease LptF [K07091]
  lptG (EGT29_04870): LPS export ABC transporter permease LptG [K11720]
  lptB (EGT29_03990): LPS export ABC transporter ATP-binding protein [K06861; EC 7.5.2.5]
  EGT29_02285: ABC transporter permease [K09811]
  EGT29_02280: ATP-binding cassette domain-containing protein [K09812]
  msbA (EGT29_19255): lipid A export permease/ATP-binding protein MsbA [K11085; EC 7.5.2.6]
  EGT29_00445: ABC transporter ATP-binding protein/permease [K24821]
  EGT29_17455: ATP-binding cassette domain-containing protein [K16012]
  cydD (EGT29_17450): thiol reductant ABC exporter subunit CydD [K16013]
  EGT29_25470: ABC transporter ATP-binding protein/permease [K02471]
